Methane metabolism - Corynebacterium durum
KEGG pathway cdur00680
Organism: Corynebacterium durum (Prokaryotes > Bacteria > Actinomycetota > Corynebacterium)
Derived from the reference map by orthology, which does not show that the pathway is active here.
Class: Metabolism > Energy metabolism

Serine biosynthesis, glycerate-3P => serine (module M00020, complete in this genome)
(1) 3-Phospho-D-glycerate => 3-Phosphonooxypyruvate. 3-Phospho-D-glycerate + NAD+ <=> 3-Phosphonooxypyruvate + NADH + H+ (R01513, EC 1.1.1.95). Catalysed by D-3-phosphoglycerate dehydrogenase / 2-oxoglutarate reductase: serA (CDUR_05550).
(2) 3-Phosphonooxypyruvate => O-Phospho-L-serine. O-Phospho-L-serine + 2-Oxoglutarate <=> 3-Phosphonooxypyruvate + L-Glutamate (R04173, EC 2.6.1.52). Catalysed by phosphoserine aminotransferase: serC (CDUR_03750).
(3) O-Phospho-L-serine => L-Serine. O-Phospho-L-serine + H2O <=> L-Serine + Orthophosphate (R00582, EC 3.1.3.3). Catalysed by phosphoserine phosphatase: serB3 (CDUR_10900).

Formaldehyde assimilation, ribulose monophosphate pathway (module M00345, partly present)
(1) D-Ribulose 5-phosphate + Formaldehyde => D-arabino-Hex-3-ulose 6-phosphate. Reaction R05338. No gene is listed for this step.
(2) D-arabino-Hex-3-ulose 6-phosphate => D-Fructose 6-phosphate. Reaction R05339. No gene is listed for this step.
(3) D-Fructose 6-phosphate => D-Fructose 1,6-bisphosphate. ATP + D-Fructose 6-phosphate <=> ADP + D-Fructose 1,6-bisphosphate (R00756, EC 2.7.1.11). Catalysed by ATP-dependent phosphofructokinase / diphosphate-dependent phosphofructokinase: pfkA (CDUR_05410).
(4) D-Fructose 1,6-bisphosphate <=> D-Glyceraldehyde 3-phosphate. D-Fructose 1,6-bisphosphate <=> Glycerone phosphate + D-Glyceraldehyde 3-phosphate (R01068, EC 4.1.2.13). Catalysed by fructose-bisphosphate aldolase, class II: fba (CDUR_12150).

Further reactions
  Glycine => L-Serine. 5,10-Methylenetetrahydrofolate + Glycine + H2O <=> Tetrahydrofolate + L-Serine (R00945, EC 2.1.2.1). Catalysed by glycine hydroxymethyltransferase: glyA1 (CDUR_04470).
  2-Phospho-D-glycerate <=> Phosphoenolpyruvate. 2-Phospho-D-glycerate <=> Phosphoenolpyruvate + H2O (R00658, EC 4.2.1.11). Catalysed by enolase 1/2/3: eno (CDUR_04395).
  Phosphoenolpyruvate => Oxaloacetate. Orthophosphate + Oxaloacetate <=> H2O + Phosphoenolpyruvate + CO2 (R00345, EC 4.1.1.31). Catalysed by phosphoenolpyruvate carboxylase: ppc (CDUR_06330).
  Oxaloacetate => (S)-Malate. (S)-Malate + NAD+ <=> Oxaloacetate + NADH + H+ (R00342, EC 1.1.1.37). Catalysed by malate dehydrogenase: mdh (CDUR_10300).
  Acetate <=> Acetyl phosphate. ATP + Acetate <=> ADP + Acetyl phosphate (R00315, EC 2.7.2.1). Catalysed by acetate kinase: ackA (CDUR_12055).
  Acetyl phosphate <=> Acetyl-CoA. Acetyl-CoA + Orthophosphate <=> CoA + Acetyl phosphate (R00230, EC 2.3.1.8). Catalysed by phosphate acetyltransferase: pta (CDUR_12060).
  (2R)-3-Sulfolactate => 3-Sulfopyruvate. (2R)-3-Sulfolactate + NAD+ <=> 3-Sulfopyruvate + NADH + H+ (R07136, EC 1.1.1.37). Catalysed by malate dehydrogenase: mdh.
  D-Fructose 1,6-bisphosphate => D-Fructose 6-phosphate. D-Fructose 1,6-bisphosphate + H2O <=> D-Fructose 6-phosphate + Orthophosphate (R00762, EC 3.1.3.11). Catalysed by fructose-1,6-bisphosphatase II: glpX (CDUR_04550).
  L-Serine => 5,10-Methylenetetrahydromethanopterin. L-Serine + 5,6,7,8-Tetrahydromethanopterin <=> 5,10-Methylenetetrahydromethanopterin + Glycine + H2O (R09099, EC 2.1.2.1). Catalysed by glycine hydroxymethyltransferase: glyA1.
  2-Phospho-D-glycerate <=> 3-Phospho-D-glycerate (R01518, EC 5.4.2.11). Catalysed by 2,3-bisphosphoglycerate-dependent phosphoglycerate mutase: gpmA1 (CDUR_01575).

Modules complete in this genome
  Serine biosynthesis, glycerate-3P => serine (M00020)
